# Cysteine and methionine metabolism - Sulfurimonas xiamenensis
KEGG pathway suln00270
Organism: Sulfurimonas xiamenensis (Prokaryotes > Bacteria > Campylobacterota > Sulfurimonas)
Projected from a reference pathway through KEGG orthologs, so not all of it need apply to this organism.
Only part of this genome's gene assignments is listed here.
Class: Metabolism > Amino acid metabolism

## Cysteine biosynthesis, serine => cysteine (module M00021, complete in this genome)
1. L-Serine <=> O-Acetyl-L-serine. L-Serine + Acetyl-CoA <=> O-Acetyl-L-serine + CoA (R00586, EC 2.3.1.30). Catalysed by serine O-acetyltransferase: cysE (FJR47_04805).
2. O-Acetyl-L-serine + Hydrogen sulfide => L-Cysteine. O-Acetyl-L-serine + Hydrogen sulfide <=> L-Cysteine + Acetate (R00897, EC 2.5.1.47). Catalysed by cysteine synthase: cysK (FJR47_01800).

## Methionine biosynthesis, aspartate => homoserine => methionine (module M00017, partly present)
1. L-Aspartate => 4-Phospho-L-aspartate. ATP + L-Aspartate <=> ADP + 4-Phospho-L-aspartate (R00480, EC 2.7.2.4). Catalysed by aspartate kinase: FJR47_07650.
2. 4-Phospho-L-aspartate => L-Aspartate 4-semialdehyde. L-Aspartate 4-semialdehyde + Orthophosphate + NADP+ <=> 4-Phospho-L-aspartate + NADPH + H+ (R02291, EC 1.2.1.11). Catalysed by aspartate-semialdehyde dehydrogenase: FJR47_02910.
3. L-Aspartate 4-semialdehyde <=> L-Homoserine. L-Homoserine + NAD+ <=> L-Aspartate 4-semialdehyde + NADH + H+ (R01773, EC 1.1.1.3). Catalysed by homoserine dehydrogenase: FJR47_08750. Alternatively: L-Homoserine + NADP+ <=> L-Aspartate 4-semialdehyde + NADPH + H+ (R01775, EC 1.1.1.3). Catalysed by homoserine dehydrogenase: FJR47_08750.
4. L-Homoserine <=> O-Succinyl-L-homoserine. Succinyl-CoA + L-Homoserine <=> CoA + O-Succinyl-L-homoserine (R01777, EC 2.3.1.46). Catalysed by homoserine O-acetyltransferase/O-succinyltransferase: FJR47_03515.
5. O-Succinyl-L-homoserine => L-Cystathionine. Reaction R03260.
6. From the product of step 3: L-Homoserine => O-Phospho-L-homoserine. ATP + L-Homoserine <=> ADP + O-Phospho-L-homoserine (R01771, EC 2.7.1.39). Catalysed by homoserine kinase: FJR47_03100.
7. O-Phospho-L-homoserine => L-Cystathionine. Reaction R13363.
8. L-Cystathionine => L-Homocysteine. L-Cystathionine + H2O <=> L-Homocysteine + Ammonia + Pyruvate (R01286, EC 4.4.1.13). Catalysed by cysteine-S-conjugate beta-lyase: FJR47_02040.
9. L-Homocysteine => L-Methionine. 5-Methyltetrahydrofolate + L-Homocysteine <=> Tetrahydrofolate + L-Methionine (R00946, EC 2.1.1.13). Catalysed by 5-methyltetrahydrofolate--homocysteine methyltransferase: metH (FJR47_09325). Alternatively: 5-Methyltetrahydropteroyltri-L-glutamate + L-Homocysteine <=> Tetrahydropteroyltri-L-glutamate + L-Methionine (R04405, EC 2.1.1.14). Catalysed by 5-methyltetrahydropteroyltriglutamate--homocysteine methyltransferase: metE (FJR47_04065).

## Further reactions
L-Methionine => S-Adenosyl-L-methionine. Orthophosphate + Diphosphate + S-Adenosyl-L-methionine <=> ATP + L-Methionine + H2O (R00177, EC 2.5.1.6). Catalysed by S-adenosylmethionine synthetase: FJR47_06885, FJR47_08120.
S-Adenosylmethioninamine => 5'-Methylthioadenosine. S-Adenosylmethioninamine + Putrescine <=> 5'-Methylthioadenosine + Spermidine (R01920, EC 2.5.1.16). Catalysed by spermidine synthase: FJR47_09390.
5'-Methylthioadenosine => 5-Methylthio-D-ribose. 5'-Methylthioadenosine + H2O <=> Adenine + 5-Methylthio-D-ribose (R01401, EC 3.2.2.9). Catalysed by adenosylhomocysteine/aminodeoxyfutalosine nucleosidase: FJR47_06465.
5'-Methylthioadenosine => S-Methyl-5-thio-D-ribose 1-phosphate. 5'-Methylthioadenosine + Orthophosphate <=> Adenine + S-Methyl-5-thio-D-ribose 1-phosphate (R01402, EC 2.4.2.28). Catalysed by purine-nucleoside/S-methyl-5'-thioadenosine phosphorylase / adenosine deaminase: pgeF (FJR47_02030).
S-Adenosyl-L-homocysteine => S-Ribosyl-L-homocysteine. S-Adenosyl-L-homocysteine + H2O <=> S-Ribosyl-L-homocysteine + Adenine (R00194, EC 3.2.2.9). Catalysed by adenosylhomocysteine/aminodeoxyfutalosine nucleosidase: FJR47_06465.
S-Ribosyl-L-homocysteine => L-Homocysteine. S-Ribosyl-L-homocysteine <=> (S)-4,5-Dihydroxypentane-2,3-dione + L-Homocysteine (R01291, EC 4.4.1.21). Catalysed by S-ribosylhomocysteine lyase: luxS (FJR47_08885).
Methanethiol => L-Methionine. O-Acetyl-L-homoserine + Methanethiol <=> L-Methionine + Acetate (R00651, EC 2.5.1.49). Catalysed by O-acetylhomoserine (thiol)-lyase: FJR47_03520.
L-Homoserine => O-Acetyl-L-homoserine. Acetyl-CoA + L-Homoserine <=> CoA + O-Acetyl-L-homoserine (R01776, EC 2.3.1.31). Catalysed by homoserine O-acetyltransferase/O-succinyltransferase: FJR47_03515.
O-Acetyl-L-homoserine => L-Homocysteine. O-Acetyl-L-homoserine + Hydrogen sulfide <=> L-Homocysteine + Acetate (R01287, EC 2.5.1.49). Catalysed by O-acetylhomoserine (thiol)-lyase: FJR47_03520.
O-Acetyl-L-homoserine => L-Homocysteine. O-Acetyl-L-homoserine + Thiosulfate + Thioredoxin + H+ <=> L-Homocysteine + Sulfite + Thioredoxin disulfide + Acetate (R02026). Catalysed by O-acetylhomoserine (thiol)-lyase: FJR47_03520.
2-Oxobutanoate <=> (S)-2-Aminobutanoate. (S)-2-Aminobutanoate + 2-Oxoglutarate <=> 2-Oxobutanoate + L-Glutamate (R10991, EC 2.6.1.42). Catalysed by branched-chain amino acid aminotransferase: FJR47_08640.
L-Cysteine <=> Pyruvate. L-Cysteine + H2O <=> Hydrogen sulfide + Pyruvate + Ammonia (R00782, EC 4.4.1.13). Catalysed by cysteine-S-conjugate beta-lyase: FJR47_02040.
3-Sulfino-L-alanine => 3-Sulfinylpyruvate. 3-Sulfino-L-alanine + 2-Oxoglutarate <=> 3-Sulfinylpyruvate + L-Glutamate (R02619, EC 2.6.1.1). Catalysed by aspartate aminotransferase: FJR47_04800.
L-Cysteine <=> Mercaptopyruvate. L-Cysteine + 2-Oxoglutarate <=> Mercaptopyruvate + Glutamate (R00896, EC 2.6.1.1). Catalysed by aspartate aminotransferase: FJR47_04800.
L-Cysteate <=> 3-Sulfopyruvate. L-Cysteate + 2-Oxoglutarate <=> 3-Sulfopyruvate + L-Glutamate (R02433, EC 2.6.1.1). Catalysed by aspartate aminotransferase: FJR47_04800.
L-Cystine => Thiocysteine. L-Cystine + H2O <=> Pyruvate + Ammonia + Thiocysteine (R02408, EC 4.4.1.13). Catalysed by cysteine-S-conjugate beta-lyase: FJR47_02040.
3-Phosphonooxypyruvate <=> 3-Phospho-D-glycerate. 3-Phospho-D-glycerate + NAD+ <=> 3-Phosphonooxypyruvate + NADH + H+ (R01513, EC 1.1.1.95). Catalysed by D-3-phosphoglycerate dehydrogenase / 2-oxoglutarate reductase: FJR47_03980.
O-Phospho-L-serine => L-Cysteine. O-Phospho-L-serine + Hydrogen sulfide <=> L-Cysteine + Orthophosphate (R07274, EC 2.5.1.47). Catalysed by cysteine synthase: cysK.
(2R)-3-Sulfolactate <=> 3-Sulfopyruvate. (2R)-3-Sulfolactate + NAD+ <=> 3-Sulfopyruvate + NADH + H+ (R07136, EC 1.1.1.37). Catalysed by malate dehydrogenase: mdh (FJR47_04895).

## Modules complete in this genome
Cysteine biosynthesis, serine => cysteine (M00021)
